Glyoxylate and dicarboxylate metabolism - Mycolicibacterium monacense
KEGG pathway mmon00630
Organism: Mycolicibacterium monacense (Prokaryotes > Bacteria > Actinomycetota > Mycolicibacterium)
Projected from a reference pathway through KEGG orthologs, so not all of it need apply to this organism.
Class: Metabolism > Carbohydrate metabolism

Propanoyl-CoA metabolism, propanoyl-CoA => succinyl-CoA (module M00741, complete in this genome)
1. Propanoyl-CoA => (S)-Methylmalonyl-CoA. ATP + Propanoyl-CoA + HCO3- <=> ADP + Orthophosphate + (S)-Methylmalonyl-CoA (R01859, EC 6.4.1.3). Catalysed by acetyl-CoA/propionyl-CoA/long-chain acyl-CoA carboxylase, biotin carboxylase, biotin carboxyl carrier protein: EWR22_06865; acetyl-CoA/propionyl-CoA carboxylase carboxyl transferase subunit: EWR22_17430; propionyl-CoA/long-chain acyl-CoA carboxylase carboxyl transferase subunit: EWR22_06890; acyl-CoA carboxylase epsilon subunit: EWR22_06885.
2. (S)-Methylmalonyl-CoA => (R)-Methylmalonyl-CoA. (R)-Methylmalonyl-CoA <=> (S)-Methylmalonyl-CoA (R02765, EC 5.1.99.1). Catalysed by methylmalonyl-CoA/ethylmalonyl-CoA epimerase: mce (EWR22_19785).
3. (R)-Methylmalonyl-CoA <=> Succinyl-CoA (R00833, EC 5.4.99.2). Catalysed by methylmalonyl-CoA mutase: EWR22_16485, mutA (EWR22_16490); methylmalonyl-CoA mutase, N-terminal domain: EWR22_19580; methylmalonyl-CoA mutase, C-terminal domain: EWR22_19575.

Glyoxylate cycle (module M00012, partly present)
1. Acetyl-CoA + Oxaloacetate <=> Citrate. Citrate + CoA <=> Acetyl-CoA + H2O + Oxaloacetate (R00351, EC 2.3.3.1). Catalysed by citrate synthase: EWR22_24140, EWR22_24155.
2. Citrate <=> cis-Aconitate. Citrate <=> cis-Aconitate + H2O (R01325, EC 4.2.1.3). Catalysed by aconitate hydratase: acnA (EWR22_12445).
3. cis-Aconitate <=> Isocitrate. Isocitrate <=> cis-Aconitate + H2O (R01900, EC 4.2.1.3). Catalysed by aconitate hydratase: acnA.
4. Isocitrate => Glyoxylate. Isocitrate <=> Succinate + Glyoxylate (R00479, EC 4.1.3.1). Catalysed by isocitrate/methylisocitrate lyase: EWR22_01030, aceA (EWR22_03355).
5. Acetyl-CoA + Glyoxylate <=> (S)-Malate. (S)-Malate + CoA <=> Acetyl-CoA + H2O + Glyoxylate (R00472, EC 2.3.3.9). Catalysed by malate synthase: EWR22_14940.
6. (S)-Malate <=> Oxaloacetate. Reaction R00342. No gene is listed for this step.

Further reactions
* Acetyl-CoA => Acetoacetyl-CoA. 2 Acetyl-CoA <=> CoA + Acetoacetyl-CoA (R00238, EC 2.3.1.16, 2.3.1.9). Catalysed by acetyl-CoA C-acetyltransferase: EWR22_01305, EWR22_07720, EWR22_08930, EWR22_08985, EWR22_09035, EWR22_14815, EWR22_16370, EWR22_19520, EWR22_19780, EWR22_21100, EWR22_21305, EWR22_22470, EWR22_23370, EWR22_24335, EWR22_25070.
* (2S)-Ethylmalonyl-CoA <=> (2R)-Ethylmalonyl-CoA (R09979, EC 5.1.99.1). Catalysed by methylmalonyl-CoA/ethylmalonyl-CoA epimerase: mce.
* 2-Phosphoglycolate => Glycolate. 2-Phosphoglycolate + H2O <=> Glycolate + Orthophosphate (R01334, EC 3.1.3.18). Catalysed by phosphoglycolate phosphatase: EWR22_17315.
* Glycolate + Oxygen <=> Glyoxylate + Hydrogen peroxide (R00475, EC 1.1.3.15). Catalysed by glycolate dehydrogenase FAD-linked subunit: EWR22_20425.
* Hydrogen peroxide => Oxygen. 2 Hydrogen peroxide <=> Oxygen + 2 H2O (R00009, EC 1.11.1.6). Catalysed by catalase: EWR22_27290.
* Glycine => L-Serine. 5,10-Methylenetetrahydrofolate + Glycine + H2O <=> Tetrahydrofolate + L-Serine (R00945, EC 2.1.2.1). Catalysed by glycine hydroxymethyltransferase: EWR22_22365.
* Glycine => Ammonia. Glycine + Tetrahydrofolate + NAD+ <=> 5,10-Methylenetetrahydrofolate + Ammonia + CO2 + NADH + H+ (R01221, EC 1.4.1.27). Catalysed by glycine cleavage system P protein (glycine dehydrogenase): gcvP (EWR22_15055); dihydrolipoyl dehydrogenase: lpdA (EWR22_03330); glycine cleavage system T protein (aminomethyltransferase): gcvT (EWR22_17120); glycine cleavage system H protein: gcvH (EWR22_15080).
* Formate <=> CO2. Formate + NAD+ <=> H+ + CO2 + NADH (R00519, EC 1.17.1.9). Catalysed by formate dehydrogenase major subunit: EWR22_28105, EWR22_28110; formate dehydrogenase iron-sulfur subunit: EWR22_28115.
* 2-Oxoglutarate + Glyoxylate => 2-Hydroxy-3-oxoadipate. 2-Hydroxy-3-oxoadipate + CO2 <=> 2-Oxoglutarate + Glyoxylate (R00474, EC 2.2.1.5). Catalysed by multifunctional 2-oxoglutarate metabolism enzyme: EWR22_20490.
* Glycolate => Glyoxylate. Glycolate + Acceptor <=> Glyoxylate + Reduced acceptor (R00476, EC 1.1.99.14). Catalysed by glycolate dehydrogenase FAD-linked subunit: EWR22_20425.
* L-Glutamate => L-Glutamine. ATP + L-Glutamate + Ammonia <=> ADP + Orthophosphate + L-Glutamine (R00253, EC 6.3.1.2). Catalysed by glutamine synthetase: EWR22_02720, EWR22_04600, EWR22_10445, EWR22_14625, glnA (EWR22_17175), glnA (EWR22_17220), glnT (EWR22_26425), glnT (EWR22_28730).
* D-Glycerate <=> 2-Hydroxy-3-oxopropanoate. D-Glycerate + NAD+ <=> 2-Hydroxy-3-oxopropanoate + NADH + H+ (R01745, EC 1.1.1.60). Catalysed by 2-hydroxy-3-oxopropionate reductase: EWR22_28745.
* D-Glycerate <=> 2-Hydroxy-3-oxopropanoate. D-Glycerate + NADP+ <=> 2-Hydroxy-3-oxopropanoate + NADPH + H+ (R01747, EC 1.1.1.60). Catalysed by 2-hydroxy-3-oxopropionate reductase: EWR22_28745.
* D-Glycerate => 2-Phospho-D-glycerate. D-Glycerate + ATP <=> 2-Phospho-D-glycerate + ADP (R08572, EC 2.7.1.165). Catalysed by glycerate 2-kinase: EWR22_10165.
* Acetate => Acetyl-CoA. ATP + Acetate + CoA <=> AMP + Diphosphate + Acetyl-CoA (R00235, EC 6.2.1.1). Catalysed by acetyl-CoA synthetase: EWR22_24050, acs (EWR22_25990).
* N-Formylderivatives => Formate. Formamide + H2O <=> Formate + Ammonia (R00524, EC 3.5.1.49). Catalysed by formamidase: EWR22_11530.
* meso-Tartaric acid <=> 2-Hydroxy-3-oxosuccinate. meso-Tartaric acid + NAD+ <=> 2-Hydroxy-3-oxosuccinate + NADH + H+ (R02545, EC 1.1.1.93). Catalysed by tartrate dehydrogenase/decarboxylase / D-malate dehydrogenase: EWR22_13065.
* (R,R)-Tartaric acid <=> 2-Hydroxy-3-oxosuccinate. (R,R)-Tartaric acid + NAD+ <=> 2-Hydroxy-3-oxosuccinate + NADH + H+ (R06180, EC 1.1.1.93). Catalysed by tartrate dehydrogenase/decarboxylase / D-malate dehydrogenase: EWR22_13065.

Compounds on the reference map, across all species
Oxygen; CO2; Ammonia; Pyruvate; Acetyl-CoA; L-Glutamate; 2-Oxoglutarate; Hydrogen peroxide; Acetate; Oxaloacetate; Glycine; Succinate; Glyoxylate; Formate; L-Glutamine; L-Serine; Succinyl-CoA; Propanoyl-CoA; Glycerone phosphate; Butanoyl-CoA; (S)-Malate; Citrate; Glycolate; Hydroxypyruvate; 3-Phospho-D-glycerate; Oxalate; D-Glycerate; Glycolaldehyde; Isocitrate; Oxalyl-CoA; Acetoacetyl-CoA; cis-Aconitate; meso-Tartaric acid; 2-Phospho-D-glycerate; (S)-Methylmalonyl-CoA; Formyl-CoA; Crotonoyl-CoA; Pentanoyl-CoA; (R,R)-Tartaric acid; Dihydroxyfumarate; 2-Phosphoglycolate; 4-Hydroxy-2-oxoglutarate; 2-Hydroxy-3-oxopropanoate; D-Ribulose 1,5-bisphosphate; (R)-Methylmalonyl-CoA; Ethylene glycol; Mesaconate; 3-Ethylmalate; 3-Oxalomalate; 3-Propylmalate; Formyl phosphate; 2-Hydroxy-3-oxoadipate; 2-Hydroxy-3-oxosuccinate; trans-2,3-Epoxysuccinate; (R)-3-Hydroxybutanoyl-CoA; L-threo-3-Methylaspartate; L-Malyl-CoA; L-erythro-3-Methylmalyl-CoA; 2-Methylfumaryl-CoA; N-Formylderivatives; (2S)-Ethylmalonyl-CoA; (2S)-Methylsuccinyl-CoA; (2R)-Ethylmalonyl-CoA; D-Ribulose 1-phosphate

Modules complete in this genome
* Propanoyl-CoA metabolism, propanoyl-CoA => succinyl-CoA (M00741)
* Glycine cleavage system (M00621)

Related pathways
* Glycolysis / Gluconeogenesis; Citrate cycle (TCA cycle); Pentose phosphate pathway; Ascorbate and aldarate metabolism; Fatty acid degradation; Purine metabolism; Alanine, aspartate and glutamate metabolism; Glycine, serine and threonine metabolism; Pyruvate metabolism; Carbon fixation by Calvin cycle; Vitamin B6 metabolism; Nitrogen metabolism
